Pathway: Vancomycin resistance - Amycolatopsis rhizosphaerihabitans
KEGG pathway arhi01502
Organism: Amycolatopsis rhizosphaerihabitans (Prokaryotes > Bacteria > Actinomycetota > Amycolatopsis)
Derived from the reference map by orthology, which does not show that the pathway is active here.
Only part of this genome's gene assignments is listed here.
Class: Human Diseases > Drug resistance: antimicrobial

[Genes]
AB5I40_17720: D-alanine--D-alanine ligase family protein [K01921; EC 6.3.2.4]
murF (AB5I40_43000): UDP-N-acetylmuramoyl-tripeptide--D-alanyl-D-alanine ligase [K01929; EC 6.3.2.10]
murG (AB5I40_43020): UDP-N-acetylglucosamine--N-acetylmuramyl-(pentapeptide) pyrophosphoryl-undecaprenol N-acetylglucosamine transferase [K02563; EC 2.4.1.227]
